GDP-L-fucose biosynthesis via de novo pathway in Neobacillus cucumis

Class: Nucleotide-sugar biosynthesis. Proteins placed by automatic annotation (unreviewed entries).

Sub-pathway: GDP-L-fucose from GDP-alpha-D-mannose
Step 2 of 2: GDP-L-fucose synthase (EC 1.1.1.271). Genes: fcl (CVD27_21025, A0A2N5H9M8)
  GDP-beta-L-fucose + NADP(+) = GDP-4-dehydro-alpha-D-rhamnose + NADPH + H(+) [RHEA:18885]
